# Solute transport > carrier-mediated transport > MFS superfamily > N-acetylglucosamine transporter (NGT)

Organism: Musa acuminata
Source: MapMan bin assignment (PLAZA 5.0)

Genes assigned to this bin (1):
- Ma11_g02530

Identifier: 24.2.2.11
Parent bin: Solute transport > carrier-mediated transport > MFS superfamily
